Oxidative phosphorylation in Pampusana beccarii

Class: Energy metabolism. Proteins placed by automatic annotation (unreviewed entries).

Other members. Genes: Cox7b (ALOBEC_R12122, A0A7L4FBX5), Cox7c (ALOBEC_R04544, A0A7L4FLG0), Cox5a (ALOBEC_R00611, A0A7L4G4A2), Cox4i1 (ALOBEC_R05533, A0A7L4G6S7), Cox6a1 (ALOBEC_R00407, A0A7L4G9W1)
